# Sulfur relay system - Granulicella sp. WH15
KEGG pathway grw04122
Organism: Granulicella sp. WH15 (Prokaryotes > Bacteria > Acidobacteriota > Granulicella)
Genes are placed on KEGG's reference pathway by orthology. The organism may not use every step.
Class: Genetic Information Processing > Folding, sorting and degradation

Ubiquitin and ubiquitin-like proteins (Ubls) are signalling messengers that control many cellular functions, such as cell proliferation, apoptosis, and DNA repair. It is suggested that Ub-protein modification evolved from prokaryotic sulfurtransfer systems. Molybdenum cofactor (Moco) and thiamin are sulfur-containing cofactors whose biosynthesis includes a key sulfur transfer step that uses unique sulfur carrier proteins, MoaD and ThiS. Ubiquitin, MoaD, and ThiS are all structurally related proteins whose C-termini are activated through adenylation by homologous E1-like enzymes. s2T biosynthesis may share similar chemistry with Moco and thiamin synthesis. In Saccharomyces cerevisiae, Urm1 and Uba4 function as part of a ubl protein conjugation system, though they have sequence homology to bacterial sulfur-transfer enzymes and the ability to function in sulfur transfer.

[Interactions and regulation (reference wiring, genes placed by orthology)]
- FTO74_10200 [moaD]/FTO74_13495 [moaD]/FTO74_14040 [moaD] binds moeB/FTO74_14100 [moeB].
- FTO74_10200 [moaD]/FTO74_13495 [moaD]/FTO74_14040 [moaD] activates FTO74_14035 [MOCS2B].
- FTO74_17200 [iscS]/FTO74_18690 [iscS] activates moeB/FTO74_14100 [moeB].

[Genes]
- FTO74_17200: cysteine desulfurase [K04487; EC 2.8.1.7]
- FTO74_18690: IscS subfamily cysteine desulfurase [K04487; EC 2.8.1.7]
- mnmA (FTO74_17235): tRNA 2-thiouridine(34) synthase MnmA [K00566; EC 2.8.1.13]
- FTO74_14035: molybdenum cofactor biosynthesis protein MoaE [K03635; EC 2.8.1.12]
- moaA (FTO74_17260): GTP 3',8-cyclase MoaA [K03639; EC 4.1.99.22]
- FTO74_10200: MoaD/ThiS family protein [K03636]
- FTO74_13495: MoaD/ThiS family protein [K03636]
- FTO74_14040: MoaD/ThiS family protein [K03636]
- FTO74_14100: thiazole biosynthesis adenylyltransferase ThiF [K21029; EC 2.7.7.80]
- moeB (FTO74_13500): molybdopterin-synthase adenylyltransferase MoeB [K21147; EC 2.7.7.80, 2.7.7.-, 2.8.1.11, 2.8.1.-]
- moaC (FTO74_14800): cyclic pyranopterin monophosphate synthase MoaC [K03637; EC 4.6.1.17]
- thiS (FTO74_08955): sulfur carrier protein ThiS [K03154]

[Compounds on the reference map, across all species]
S-Adenosyl-L-methionine; L-Alanine; GTP; L-Cysteine; Thiamine; tRNA uridine; O-Acetyl-L-serine; Molybdopterin; tRNA containing 2-thiouridine; Molybdoenzyme molybdenum cofactor; Precursor Z

[Related pathways]
- Cysteine and methionine metabolism; Thiamine metabolism; Folate biosynthesis
